Pantothenate/CoA biosynthesis in Pediococcus claussenii ATCC BAA-344

Genome GCF_000237995.1 (Bacilli); 4 of 13 orthologous groups present.

- CoaA, Pantothenate kinase (COG1072; EC 2.7.1.33): PECL_RS06515 (WP_014215777.1, 305 aa)
  (R)-pantothenate + ATP = (R)-4'-phosphopantothenate + ADP + H(+)
- CoaBC, Phosphopantothenoylcysteine synthetase (COG0452; EC 4.1.1.36;EC 6.3.2.5): PECL_RS05060 (WP_014215518.1, 396 aa)
  N-[(R)-4-phosphopantothenoyl]-L-cysteine + H(+) = (R)-4'-phosphopantetheine + CO2; (R)-4'-phosphopantothenate + L-cysteine + CTP = N-[(R)-4-phosphopantothenoyl]-L-cysteine + CMP + diphosphate + H(+)
- CoaD, Phosphopantetheine adenylyltransferase (COG0669; EC 2.7.7.3): PECL_RS04015 (WP_014215311.1, 157 aa)
  (R)-4'-phosphopantetheine + ATP + H(+) = 3'-dephospho-CoA + diphosphate
- CoaE, Dephospho-CoA kinase (COG0237; EC 2.7.1.24): PECL_RS05465 (WP_014215598.1, 197 aa)
  3'-dephospho-CoA + ATP = ADP + CoA + H(+)
Not found in this genome: PanB (COG0413), PanE (COG1893), PanD (COG0853), GadA (COG0076), PanC (COG0414), aPPS (COG1701), PanK (COG5146), PoK (COG1829), CAB4 (COG1019)
